Organism: Oryza brachyantha. Proteins placed by automatic annotation (unreviewed entries).

Sub-pathway: trans-cinnamate from L-phenylalanine
Step 1 of 1: phenylalanine ammonia-lyase (EC 4.3.1.24); phenylalanine/tyrosine ammonia-lyase (EC 4.3.1.25). Genes: LOC102717680 (J3LEY9), OB02G32080 (J3LEZ1), LOC102718239 (J3LEZ2), OB02G32100 (J3LEZ3), OB04G25930 (J3LZL8), OB04G25950 (J3LZM0), OB05G25140 (J3M7E0)
  L-phenylalanine = (E)-cinnamate + NH4(+) [RHEA:21384]

Pathway: trans-cinnamate biosynthesis (phenylpropanoid metabolism) in Oryza brachyantha.
